Clusters of the STRING functional association network
Organism: Brevundimonas diminuta
Each line gives the genes, then the name.

CD943_09875, GCA_000988015_01670, CD943_12950, CD943_12955, CD943_12960, CD943_12970 -> Mixed, incl. Protein YciF, and Catalase activity
mnmA, CD943_15425, CD943_15420, CD943_14375, CD943_14370, rlmE, DusB, kinE, glnG_2, hfq, hflX, CD943_16195, rlmN, miaB, CD943_00515, minD_2, miaA -> Mixed, incl. tRNA processing, and RNA methylation
CD943_15425, CD943_15420, CD943_14375, CD943_14370, rlmE, DusB, kinE, glnG_2, hfq, hflX, CD943_16195 -> Mixed, incl. RNA methylation, and Sodium transport
ku, GCA_000988015_02386, GCA_000988015_02387, GCA_000988015_02388, GCA_000988015_02389, GCA_000988015_02390, GCA_000988015_02391, GCA_000988015_02392, GCA_000988015_02393, GCA_000988015_02394, GCA_000988015_02395 -> Mixed, incl. Double-strand break repair, and D12 class N6 adenine-specific DNA methyltransferase
DusB, kinE, glnG_2, hfq, hflX, CD943_16195 -> Mixed, incl. Sodium transport, and tRNA-dihydrouridine synthase
GCA_000988015_02388, GCA_000988015_02389, GCA_000988015_02390, GCA_000988015_02391, GCA_000988015_02392 -> Mixed, incl. protein-DNA covalent cross-linking
GCA_000988015_00376, mscS_1, GCA_000988015_00717, GCA_000988015_00718, GCA_000988015_00719, CD943_00645, CD943_00650, CD943_00655, CD943_00890, bolA, GCA_000988015_01250, CD943_00915, CD943_01220, CD943_01225, CD943_01230, CD943_01235, egtD, CD943_10480, GCA_000988015_01552, CD943_10615, CD943_10625, CD943_10630, CD943_10640, CD943_10770, otsB, CD943_10795, CD943_10800, CD943_09895, CD943_05650, CD943_05780, CD943_05785, dps, CD943_05820, CD943_05825, CD943_07980, CD943_07985, trpS, CD943_07995, CD943_08140, rarD, CD943_08155, CD943_08825, CD943_08830, CD943_09330 -> Mostly uncharacterized, incl. OsmC/Ohr family, and Trehalose biosynthetic process
GCA_000988015_00376, mscS_1, GCA_000988015_00717, GCA_000988015_00718, GCA_000988015_00719, CD943_00645, CD943_00650, CD943_00655, GCA_000988015_01250, CD943_00915, CD943_01220, CD943_01225, CD943_01230, CD943_01235, egtD, CD943_10480, GCA_000988015_01552, CD943_10615, CD943_10625, CD943_10630, CD943_10640, CD943_10770, otsB, CD943_10795, CD943_10800, CD943_09895, CD943_05650, dps, CD943_05820, CD943_05825, CD943_07980, CD943_07985, trpS, CD943_07995, CD943_09330 -> Mostly uncharacterized, incl. OsmC/Ohr family, and Trehalose biosynthetic process
GCA_000988015_00376, mscS_1, CD943_00645, GCA_000988015_01250, CD943_00915, CD943_01220, CD943_01225, CD943_01230, CD943_01235, CD943_10480, GCA_000988015_01552, CD943_10770, otsB, CD943_10795, CD943_10800, CD943_09895, CD943_05650, dps, CD943_07980, CD943_07985, trpS, CD943_07995, CD943_09330 -> Mostly uncharacterized, incl. OsmC/Ohr family, and Trehalose biosynthetic process
GCA_000988015_00376, mscS_1, CD943_00645, GCA_000988015_01250, CD943_00915, CD943_10770, otsB, CD943_10795, CD943_10800, CD943_09895, CD943_05650, dps, CD943_09330 -> Mixed, incl. Trehalose biosynthetic process, and 3D domain
CD943_00645, CD943_09895, CD943_05650, dps, CD943_09330 -> Mixed, incl. 3D domain, and Ferritin-like domain
GCA_000988015_00376, mscS_1, CD943_10770, otsB, CD943_10795, CD943_10800 -> Mixed, incl. Trehalose biosynthetic process, and Mechanosensitive ion channel
CD943_10480, GCA_000988015_01552, CD943_07980, CD943_07985, trpS, CD943_07995 -> Mixed, incl. OsmC/Ohr family, and tryptophan-tRNA ligase activity
GCA_000988015_00717, GCA_000988015_00718, GCA_000988015_00719, egtD, CD943_10615, CD943_10625, CD943_10630, CD943_10640 -> Mixed, incl. NYN domain, and Methyltransferase complex
CD943_00890, bolA, CD943_05780, CD943_05785, CD943_08825, CD943_08830 -> Mixed, incl. BolA protein, and Mechanosensitive ion channel MscS, beta-domain superfamily
CD943_12625, GCA_000988015_00169, GCA_000988015_00170, GCA_000988015_00177, GCA_000988015_00178, CD943_11400, CD943_11395, CD943_11390, CD943_11385, GCA_000988015_00323, CD943_04085, CD943_04080, CD943_04055, CD943_04050, CD943_03790, CD943_15405, GCA_000988015_01635, GCA_000988015_01636, GCA_000988015_01637, GCA_000988015_01638, GCA_000988015_01639, CD943_05005, GCA_000988015_01927, CD943_05010, CD943_05015, CD943_05025, CD943_05030, CD943_05035, GCA_000988015_02055, CD943_07605, GCA_000988015_02711, GCA_000988015_02714, GCA_000988015_02715, GCA_000988015_02722, GCA_000988015_02723, GCA_000988015_02724, CD943_00545, GCA_000988015_02935, GCA_000988015_02936, GCA_000988015_02937 -> Mixed, incl. DNA modification, and Putative DNA-binding domain
GCA_000988015_00169, GCA_000988015_00170, GCA_000988015_00177, GCA_000988015_00178, CD943_11400, CD943_11395, CD943_11390, CD943_11385, GCA_000988015_00323, CD943_04085, CD943_04080, CD943_04055, CD943_04050, CD943_03790, CD943_15405, GCA_000988015_01635, GCA_000988015_01636, GCA_000988015_01637, GCA_000988015_01638, GCA_000988015_01639, GCA_000988015_02055, GCA_000988015_02722, GCA_000988015_02723, GCA_000988015_02724, GCA_000988015_02935, GCA_000988015_02936, GCA_000988015_02937 -> Mixed, incl. DNA modification, and Putative DNA-binding domain
GCA_000988015_00169, GCA_000988015_00170, CD943_04085, CD943_04080, CD943_04055, CD943_04050, CD943_03790, CD943_15405, GCA_000988015_01635, GCA_000988015_01636, GCA_000988015_01637, GCA_000988015_01638, GCA_000988015_01639, GCA_000988015_02055, GCA_000988015_02722, GCA_000988015_02723, GCA_000988015_02724, GCA_000988015_02935, GCA_000988015_02936, GCA_000988015_02937 -> Mixed, incl. DNA modification, and Putative DNA-binding domain
CD943_15425, CD943_15420, CD943_14375, CD943_14370, rlmE -> Mixed, incl. TRAM domain, and Glycine zipper 2TM domain
GCA_000988015_00169, GCA_000988015_00170, CD943_15405, GCA_000988015_01637, GCA_000988015_02055, GCA_000988015_02722, GCA_000988015_02723, GCA_000988015_02724 -> Mixed, incl. DNA restriction-modification system, and Mrr N-terminal domain
CD943_04085, CD943_04080, CD943_04055, CD943_04050, CD943_03790 -> Outer membrane protein beta-barrel domain, and Putative DNA-binding domain
CD943_11400, CD943_11395, CD943_11390, CD943_11385, GCA_000988015_00323 -> Mixed, incl. Acetyltransferase (GNAT) domain, and Cell wall
CD943_12625, CD943_05005, GCA_000988015_01927, CD943_05010, CD943_05015, CD943_05025, CD943_05030, CD943_05035, CD943_07605, GCA_000988015_02711, GCA_000988015_02714, GCA_000988015_02715, CD943_00545 -> Mixed, incl. The ASCH domain adopts a beta-barrel fold similar to that of the PUA domain. It is thought to function as an RNA-binding domain during coactivation, RNA-processing and possibly during prokaryotic translation regulation PUBMED:16322048., and DNA methylation on adenine
GCA_000988015_01927, CD943_05010, CD943_05015, CD943_05025, CD943_05030, CD943_05035 -> Mixed, incl. The ASCH domain adopts a beta-barrel fold similar to that of the PUA domain. It is thought to function as an RNA-binding domain during coactivation, RNA-processing and possibly during prokaryotic translation regulation PUBMED:16322048., and Glutamyl/glutaminyl-tRNA synthetase
GCA_000988015_00374, GCA_000988015_00375, CD943_03250, CD943_03240, GCA_000988015_01745, GCA_000988015_01746, GCA_000988015_01894, CD943_05705, CD943_05710, GCA_000988015_02249, GCA_000988015_02250, GCA_000988015_02251, GCA_000988015_02252, GCA_000988015_02256, GCA_000988015_02257, CD943_07345, CD943_07350, CD943_07360, CD943_07365, GCA_000988015_02965, CD943_16400 -> Mixed, incl. Transposase activity, and DDE transposase retroviral integrase sub-family
CD943_03250, CD943_03240, GCA_000988015_01745, GCA_000988015_01746, GCA_000988015_01894, GCA_000988015_02256, GCA_000988015_02257, CD943_07345, CD943_07350, CD943_07360, CD943_07365, GCA_000988015_02965, CD943_16400 -> Mixed, incl. Transposase, and DDE transposase retroviral integrase sub-family
GCA_000988015_01745, GCA_000988015_01746, GCA_000988015_01894, GCA_000988015_02965, CD943_16400 -> Transposase, and DDE transposase retroviral integrase sub-family
mnmA, rlmN, miaB, CD943_00515, minD_2, miaA -> Mixed, incl. Elongator protein 3, MiaB family, Radical SAM, and UspA
CD943_03250, CD943_03240, CD943_07345, CD943_07350, CD943_07360, CD943_07365 -> Mixed, incl. AhpD-like, and IrrE N-terminal-like domain
GCA_000988015_00374, GCA_000988015_00375, GCA_000988015_02249, GCA_000988015_02250, GCA_000988015_02251, GCA_000988015_02252 -> Mixed, incl. Photoreceptor activity, and Resolvase, N terminal domain
GCA_000988015_01592, GCA_000988015_01593, GCA_000988015_01594, GCA_000988015_01595, GCA_000988015_01596 -> Mixed, incl. Regulation of RNA biosynthetic process
CD943_12430, CD943_12410, CD943_03150, CD943_03855, GCA_000988015_00599, GCA_000988015_00600, GCA_000988015_00601, GCA_000988015_00602, CD943_14500, CD943_14495, CD943_14490, CD943_14485, CD943_14480, YaaA, GCA_000988015_01156, GCA_000988015_01157, GCA_000988015_01158, GCA_000988015_01159, GCA_000988015_01160, GCA_000988015_01175, GCA_000988015_01178, GCA_000988015_01179, RadC, GCA_000988015_01212, CD943_00730, CD943_00735, CD943_01240, GCA_000988015_01275, CD943_01250, CD943_01535, CD943_01540, CD943_01600, CD943_01605, CD943_09925, CD943_09930, CD943_09950, CD943_09955, CD943_09960, CD943_13410, GCA_000988015_01888, GCA_000988015_01889, GCA_000988015_01890, CD943_04220, GCA_000988015_02171, GCA_000988015_02172, GCA_000988015_02173, GCA_000988015_02174, GCA_000988015_02175, CD943_06255, GCA_000988015_02253, GCA_000988015_02254, GCA_000988015_02255, GCA_000988015_02258, GCA_000988015_02721, trmB, GCA_000988015_02845, GCA_000988015_02902, TrbG, GCA_000988015_02944, GCA_000988015_02945 -> Mostly uncharacterized, incl. DNA integration, and Uracil DNA N-glycosylase activity
CD943_12430, CD943_12410, CD943_03150, CD943_03855, GCA_000988015_00599, GCA_000988015_00600, GCA_000988015_00601, GCA_000988015_00602, CD943_14500, CD943_14495, CD943_14490, CD943_14485, CD943_14480, YaaA, GCA_000988015_01156, GCA_000988015_01157, GCA_000988015_01158, GCA_000988015_01159, GCA_000988015_01160, GCA_000988015_01175, GCA_000988015_01178, GCA_000988015_01179, RadC, GCA_000988015_01212, CD943_00730, CD943_00735, CD943_01535, CD943_01540, CD943_01600, CD943_01605, CD943_09925, CD943_09930, CD943_09950, CD943_09955, CD943_09960, CD943_13410, GCA_000988015_01888, GCA_000988015_01889, GCA_000988015_01890, CD943_04220, GCA_000988015_02171, GCA_000988015_02172, GCA_000988015_02173, GCA_000988015_02174, GCA_000988015_02175, CD943_06255, GCA_000988015_02721, trmB, GCA_000988015_02845, GCA_000988015_02902, TrbG, GCA_000988015_02944, GCA_000988015_02945 -> Mostly uncharacterized, incl. DNA integration, and Uracil DNA N-glycosylase activity
CD943_12430, CD943_12410, CD943_03150, CD943_03855, GCA_000988015_00599, GCA_000988015_00600, GCA_000988015_00601, GCA_000988015_00602, GCA_000988015_01156, GCA_000988015_01157, GCA_000988015_01158, GCA_000988015_01159, GCA_000988015_01160, GCA_000988015_01175, GCA_000988015_01178, GCA_000988015_01179, RadC, CD943_01535, CD943_01540, CD943_01600, CD943_01605, CD943_09925, CD943_09930, CD943_09950, CD943_09955, CD943_09960, CD943_13410, GCA_000988015_01888, GCA_000988015_01889, GCA_000988015_01890, CD943_04220, GCA_000988015_02171, GCA_000988015_02172, GCA_000988015_02173, GCA_000988015_02174, GCA_000988015_02175, CD943_06255, GCA_000988015_02721, trmB, GCA_000988015_02845, GCA_000988015_02902, TrbG, GCA_000988015_02944, GCA_000988015_02945 -> Mostly uncharacterized, incl. DNA integration, and Uracil DNA N-glycosylase activity
CD943_12430, CD943_12410, CD943_03150, CD943_03855, GCA_000988015_00599, GCA_000988015_00600, GCA_000988015_00601, GCA_000988015_00602, GCA_000988015_01156, GCA_000988015_01157, GCA_000988015_01158, GCA_000988015_01159, GCA_000988015_01160, GCA_000988015_01175, GCA_000988015_01178, GCA_000988015_01179, RadC, CD943_01535, CD943_01540, CD943_01600, CD943_01605, CD943_09925, CD943_09930, CD943_09950, CD943_09955, CD943_09960, CD943_13410, GCA_000988015_01888, GCA_000988015_01889, GCA_000988015_01890, CD943_04220, CD943_06255, GCA_000988015_02721, trmB, GCA_000988015_02845, GCA_000988015_02902, TrbG, GCA_000988015_02944, GCA_000988015_02945 -> Mostly uncharacterized, incl. DNA integration, and Uracil DNA N-glycosylase activity
CD943_12430, CD943_12410, CD943_03150, CD943_03855, GCA_000988015_00599, GCA_000988015_00600, GCA_000988015_00601, GCA_000988015_00602, GCA_000988015_01156, GCA_000988015_01157, GCA_000988015_01158, GCA_000988015_01159, GCA_000988015_01160, GCA_000988015_01175, GCA_000988015_01178, GCA_000988015_01179, RadC, CD943_01535, CD943_01540, CD943_13410, GCA_000988015_01888, GCA_000988015_01889, GCA_000988015_01890, CD943_06255, GCA_000988015_02721, GCA_000988015_02845, GCA_000988015_02902, TrbG, GCA_000988015_02944, GCA_000988015_02945 -> Mixed, incl. DNA integration, and ParB/Sulfiredoxin domain
CD943_03150, CD943_03855, GCA_000988015_01156, GCA_000988015_01157, GCA_000988015_01158, GCA_000988015_01159, GCA_000988015_01160, GCA_000988015_01175, GCA_000988015_01178, GCA_000988015_01179, RadC, GCA_000988015_02845, GCA_000988015_02902, TrbG, GCA_000988015_02944, GCA_000988015_02945 -> Mixed, incl. Secretion by the type IV secretion system, and DNA integration
CD943_03150, CD943_03855, GCA_000988015_01175, GCA_000988015_01178, GCA_000988015_01179, RadC, GCA_000988015_02845, GCA_000988015_02902, TrbG, GCA_000988015_02944, GCA_000988015_02945 -> Mixed, incl. DNA integration, and ParB/Sulfiredoxin domain
GCA_000988015_01175, GCA_000988015_01178, GCA_000988015_01179, RadC, GCA_000988015_02902, TrbG -> Mixed, incl. ParB/Sulfiredoxin domain, and DNA primase activity
GCA_000988015_01156, GCA_000988015_01157, GCA_000988015_01158, GCA_000988015_01159, GCA_000988015_01160 -> Mixed, incl. Secretion by the type IV secretion system, and Transglycosylase SLT domain
